# Coenzyme metabolism > NAD/NADP biosynthesis > NAD homeostasis

Organism: Solanum tuberosum
Source: MapMan bin assignment (Mercator4 v7, UniTato)

7 > 9 > 6 > 1 (2):
- Soltu.DM.10G021480
- Soltu.DM.10G021470

Coenzyme metabolism > NAD/NADP biosynthesis > NAD homeostasis > NADH pyrophosphohydrolase *(NUDX2/6/7) (12):
Soltu.DM.05G017370 Soltu.DM.05G019510 Soltu.DM.05G024620 Soltu.DM.07G015210 Soltu.DM.07G015220 Soltu.DM.08G000850 Soltu.DM.08G000860 Soltu.DM.08G000920 Soltu.DM.08G000940 Soltu.DM.08G024190 Soltu.DM.10G001090 Soltu.DM.12G021170

Identifier: 7.9.6
Parent bin: Coenzyme metabolism > NAD/NADP biosynthesis
Child terms with annotated genes: 7 > 9 > 6 > 1 (2); Coenzyme metabolism > NAD/NADP biosynthesis > NAD homeostasis > NADH pyrophosphohydrolase *(NUDX2/6/7) (12)
